Exopolysaccharide biosynthesis - Tepidimonas taiwanensis
KEGG pathway ttw00543
Organism: Tepidimonas taiwanensis (Prokaryotes > Bacteria > Betaproteobacteria > Tepidimonas)
Projected from a reference pathway through KEGG orthologs, so not all of it need apply to this organism.
Class: Metabolism > Glycan biosynthesis and metabolism

Extracellular polysaccharides or exopolysaccharides (EPS) are diverse macromolecules synthesized by microorganisms and secreted into the surrounding environment. Major parts of biofilms for bacterial communities are formed by exopolysaccharides, such as colonic acid, alginate, Psl polysaccharide, poly-N-acetyl-glucosamine and vibrio polysaccharide. Other examples of EPSs include amylovoran and stewartan in plant-pathogenic bacteria, as well as industrially used xanthan.

## Genes
* cysE (LCC91_07055): serine O-acetyltransferase [K00640; EC 2.3.1.30]
